# Protein biosynthesis > organelle machinery > mitochondrial ribosome biogenesis > small ribosomal subunit proteome > component bS21m or bS21c

Organism: Cucumis sativus
Source: MapMan bin assignment (MapMan store resource 536)

Genes assigned to this bin (1):
- csav3_3g032030

Identifier: 17.6.1.3.19
Parent bin: Protein biosynthesis > organelle machinery > mitochondrial ribosome biogenesis > small ribosomal subunit proteome
